A KEGG organism pathway
Organism: Ovis canadensis (bighorn sheep) (Eukaryotes > Animals > Mammals > Artiodactyla)
The steps and any description are KEGG's general ones. This genome's genes are matched to them by orthology.
Only part of this genome's gene assignments is listed here.

## Interactions and regulation (reference wiring, genes placed by orthology)
- Acetylcholine activates CHRNA6.
- Nicotine binds CHRNA6.
- 4-Aminobutanoate activates GABRA5 group (GABRA5, GABRA1, GABRA6, GABRA2, GABRA4, GABRA3, GABRB3, GABRB2, GABRB1, GABRG3, GABRG2, GABRG1, GABRD, GABRE, GABRQ, GABRP).
- Acetylcholine activates CHRNA4/CHRNB2.
- Nicotine binds CHRNA4/CHRNB2.
- Acetylcholine activates 138423781 [CHRNA7].
- Nicotine activates 138423781 [CHRNA7].
- L-Glutamate activates GRIN2A group (GRIN2A, GRIN2C, GRIN2D, GRIN3B) and GRIA2/GRIA3/GRIA4.

## Genes
- CHRNA4 (138417887): nicotinic acetylcholine receptor alpha-4 [K04806]
- CHRNA6 (138430817): nicotinic acetylcholine receptor alpha-6 [K04808]
- 138423781: nicotinic acetylcholine receptor alpha-7 [K04809]
- CHRNB2 (138429887): nicotinic acetylcholine receptor beta-2 [K04813]
- CACNA1B (138435249): voltage-dependent calcium channel N type alpha-1B [K04849]
- GABRA5 (138423331): gamma-aminobutyric acid receptor subunit alpha [K05175]
- GABRA1 (138441489): gamma-aminobutyric acid receptor subunit alpha [K05175]
- GABRA6 (138441855): gamma-aminobutyric acid receptor subunit alpha [K05175]
- GABRA2 (138442128): gamma-aminobutyric acid receptor subunit alpha [K05175]
- GABRA4 (138442903): gamma-aminobutyric acid receptor subunit alpha [K05175]
- GABRA3 (138930393): gamma-aminobutyric acid receptor subunit alpha [K05175]
- GABRB3 (138423329): gamma-aminobutyric acid receptor subunit beta [K05181]
- GABRB2 (138441488): gamma-aminobutyric acid receptor subunit beta [K05181]
- GABRB1 (138442130): gamma-aminobutyric acid receptor subunit beta [K05181]
- GABRD (138415903): gamma-aminobutyric acid receptor subunit delta [K05184]
- GABRE (138930395): gamma-aminobutyric acid receptor subunit epsilon [K05185]
- GABRG3 (138423330): gamma-aminobutyric acid receptor subunit gamma [K05186]
- GABRG2 (138441490): gamma-aminobutyric acid receptor subunit gamma [K05186]
- GABRG1 (138442127): gamma-aminobutyric acid receptor subunit gamma [K05186]
- GABRP (138422032): gamma-aminobutyric acid receptor subunit pi [K05189]
- GABRQ (138929979): gamma-aminobutyric acid receptor subunit theta [K05192]
- GRIA2 (138422547): glutamate receptor 2 [K05198]
- GRIA3 (138930473): glutamate receptor 3 [K05199]
- GRIA4 (138421063): glutamate receptor 4 [K05200]
- GRIN2A (138428704): glutamate receptor ionotropic, NMDA 2A [K05209]
- GRIN2C (138415400): glutamate receptor ionotropic, NMDA 2C [K05211]
- GRIN2D (138419019): glutamate receptor ionotropic, NMDA 2D [K05212]
- GRIN3B (138441258): glutamate receptor ionotropic, NMDA 3B [K05214]
- SLC17A7 (138419561): MFS transporter, ACS family, solute carrier family 17 (sodium-dependent inorganic phosphate cotransporter), member 6/7/8 [K12302]
- SLC17A6 (138426625): MFS transporter, ACS family, solute carrier family 17 (sodium-dependent inorganic phosphate cotransporter), member 6/7/8 [K12302]
- SLC17A8 (138435887): MFS transporter, ACS family, solute carrier family 17 (sodium-dependent inorganic phosphate cotransporter), member 6/7/8 [K12302]
- SLC32A1 (138417917): solute carrier family 32 (vesicular inhibitory amino acid transporter) [K15015]

This pathway is Nicotine addiction - Ovis canadensis (bighorn sheep).
KEGG pathway ocan05033
Class: Human Diseases > Substance dependence

Nicotine is one of the main psychoactive ingredients in tobacco that contributes to the harmful tobacco smoking habit. A common feature of addictive drugs, including nicotine, is that they increase dopamine (DA) release in the nucleus accumbens (NAc). The principal dopaminergic projections to NAc arise from neurons in the ventral tegmental area (VTA). In the VTA, alpha6- and alpha4beta2-containing nAChRs (alpha6*-AChRs and alpha4beta2*-AChRs, respectively) are located on GABAergic terminals and provide inhibitory inputs onto DAergic neuons, while alpha7*-nAChRs are located on glutamatergic terminals and activation of these receptors enhances glutamate release and increases excitability of DAergic neurons. Nicotine acts as an agonist to activate and desensitize these nicotinic acetylcholine receptors (nAChRs). After a short exposure to nicotine, alpha6*- and alpha4beta2*- nAChRs on GABAergic afferents are desensitized, decreasing GABA release and decreasing local inhibition of DA neurons. But the alpha7*-nAChRs on glutamatergic afferents remain active and enhance glutamate excitation of the DA neurons, leading to increased DA release in the NAc -and so facilitate the reinforcing effects of nicotine.
